MapMan bin: Coenzyme metabolism > iron-sulfur cluster assembly machinery > mitochondrial ISC system > transfer phase > scaffold protein (NFU4/5)
Species: Solanum lycopersicum
Database: MapMan bin assignment (PLAZA 5.0)
Identifier: 7.11.2.2.2
Parent bin: Coenzyme metabolism > iron-sulfur cluster assembly machinery > mitochondrial ISC system > transfer phase

Genes assigned to this bin (1):
- LOC101245903 (nifU-like protein 4, mitochondrial)
